# C5-Branched dibasic acid metabolism - Burkholderia orbicola
KEGG pathway bcm00660
Organism: Burkholderia orbicola (Prokaryotes > Bacteria > Betaproteobacteria > Burkholderia)
Projected from a reference pathway through KEGG orthologs, so not all of it need apply to this organism.
Class: Metabolism > Carbohydrate metabolism

## Isoleucine biosynthesis, pyruvate => 2-oxobutanoate (module M00535, partly present)
1) Pyruvate => (R)-2-Methylmalate. Reaction R07399. No gene is listed for this step.
2) (R)-2-Methylmalate <=> 2-Methylmaleate. (R)-2-Methylmalate <=> 2-Methylmaleate + H2O (R03896, EC 4.2.1.35). Catalysed by 3-isopropylmalate/(R)-2-methylmalate dehydratase large subunit: Bcenmc03_3579; 3-isopropylmalate/(R)-2-methylmalate dehydratase small subunit: Bcenmc03_3577.
3) 2-Methylmaleate <=> D-erythro-3-Methylmalate. 2-Methylmaleate + H2O <=> D-erythro-3-Methylmalate (R03898, EC 4.2.1.35). Catalysed by 3-isopropylmalate/(R)-2-methylmalate dehydratase large subunit: Bcenmc03_3579; 3-isopropylmalate/(R)-2-methylmalate dehydratase small subunit: Bcenmc03_3577.
4) D-erythro-3-Methylmalate <=> 2-Oxobutanoate. 2-Oxobutanoate + CO2 + NADH + H+ <=> D-erythro-3-Methylmalate + NAD+ (R00994, EC 1.1.1.85). Catalysed by 3-isopropylmalate dehydrogenase: Bcenmc03_3576.

## Further reactions
  Pyruvate => (S)-2-Acetolactate. (S)-2-Acetolactate + CO2 <=> 2 Pyruvate (R00226, EC 2.2.1.6). Catalysed by acetolactate synthase I/II/III large subunit: Bcenmc03_0152, Bcenmc03_2288, Bcenmc03_3741, Bcenmc03_5597, Bcenmc03_6968; acetolactate synthase I/III small subunit: Bcenmc03_2287.
  Itaconate <=> Itaconyl-CoA. ATP + Itaconate + CoA <=> ADP + Orthophosphate + Itaconyl-CoA (R02404, EC 6.2.1.5). Catalysed by succinyl-CoA synthetase alpha subunit: Bcenmc03_2677; succinyl-CoA synthetase beta subunit: Bcenmc03_2678.
  Itaconyl-CoA <=> Itaconate. Succinyl-CoA + Itaconate <=> Succinate + Itaconyl-CoA (R02407, EC 2.8.3.-). Catalysed by itaconate CoA-transferase: Bcenmc03_6653.
  (S)-2-Methylmalate <=> (3S)-Citramalyl-CoA. Succinyl-CoA + (S)-2-Methylmalate <=> Succinate + (3S)-Citramalyl-CoA (R03154, EC 2.8.3.22). Catalysed by itaconate CoA-transferase: Bcenmc03_6653.
